RNA processing > organelle machinery > pre-mRNA splicing > plastidial RNA splicing > group-II intron splicing
Lonicera japonica, MapMan bin assignment (PLAZA 5.0)

Identifier: 16.11.4.1.1
Parent bin: RNA processing > organelle machinery > pre-mRNA splicing > plastidial RNA splicing
Child terms with annotated genes: RNA processing > organelle machinery > pre-mRNA splicing > plastidial RNA splicing > group-II intron splicing > maturase (MatK) (2); RNA processing > organelle machinery > pre-mRNA splicing > plastidial RNA splicing > group-II intron splicing > cPTH splicing factor (1); RNA processing > organelle machinery > pre-mRNA splicing > plastidial RNA splicing > group-II intron splicing > splicing factor (WSL4) (1); RNA processing > organelle machinery > pre-mRNA splicing > plastidial RNA splicing > group-II intron splicing > splicing factor (PBF2) (1); RNA processing > organelle machinery > pre-mRNA splicing > plastidial RNA splicing > group-II intron splicing > ribonuclease (RNC1) (1); RNA processing > organelle machinery > pre-mRNA splicing > plastidial RNA splicing > group-II intron splicing > RNA helicase (ISE2) (1); RNA processing > organelle machinery > pre-mRNA splicing > plastidial RNA splicing > group-II intron splicing > basal splicing factor (WTF1) (1); RNA processing > organelle machinery > pre-mRNA splicing > plastidial RNA splicing > group-II intron splicing > basal splicing factor (RH3) (2); RNA processing > organelle machinery > pre-mRNA splicing > plastidial RNA splicing > group-II intron splicing > splicing factor (mTERF4) (1); RNA processing > organelle machinery > pre-mRNA splicing > plastidial RNA splicing > group-II intron splicing > splicing factor (CRS1) (1); RNA processing > organelle machinery > pre-mRNA splicing > plastidial RNA splicing > group-II intron splicing > CRS2-CAF splicing factor complexes (2)

RNA processing > organelle machinery > pre-mRNA splicing > plastidial RNA splicing > group-II intron splicing > maturase (MatK) (2):
- Lj2P1238T61
- Lj2P1239T154

RNA processing > organelle machinery > pre-mRNA splicing > plastidial RNA splicing > group-II intron splicing > cPTH splicing factor (1):
- Lj5A146G50

RNA processing > organelle machinery > pre-mRNA splicing > plastidial RNA splicing > group-II intron splicing > splicing factor (WSL4) (1):
Lj4P741T30

RNA processing > organelle machinery > pre-mRNA splicing > plastidial RNA splicing > group-II intron splicing > splicing factor (PBF2) (1):
Lj5P749T15

RNA processing > organelle machinery > pre-mRNA splicing > plastidial RNA splicing > group-II intron splicing > ribonuclease (RNC1) (1):
Lj7C88G8

RNA processing > organelle machinery > pre-mRNA splicing > plastidial RNA splicing > group-II intron splicing > RNA helicase (ISE2) (1):
- Lj3A1046T50

RNA processing > organelle machinery > pre-mRNA splicing > plastidial RNA splicing > group-II intron splicing > basal splicing factor (WTF1) (1):
Lj9P595T36

RNA processing > organelle machinery > pre-mRNA splicing > plastidial RNA splicing > group-II intron splicing > basal splicing factor (RH3) (2):
Lj9A239T57, Lj5A313T75

RNA processing > organelle machinery > pre-mRNA splicing > plastidial RNA splicing > group-II intron splicing > splicing factor (mTERF4) (1):
- Lj1C43T9

RNA processing > organelle machinery > pre-mRNA splicing > plastidial RNA splicing > group-II intron splicing > splicing factor (CRS1) (1):
- Lj4A190G75

RNA processing > organelle machinery > pre-mRNA splicing > plastidial RNA splicing > group-II intron splicing > CRS2-CAF splicing factor complexes (2):
Lj4C190T6, Lj4A409T44
